A KEGG organism pathway
Organism: Strigops habroptila (Kakapo) (Eukaryotes > Animals > Birds > Psittaciformes)
Projected from a reference pathway through KEGG orthologs, so not all of it need apply to this organism.

[Genes]
  CDK7 (115619505): cyclin-dependent kinase 7 isoform X1 [K02202; EC 2.7.11.22, 2.7.11.23]
  TBPL2 (115607434): TATA box-binding protein-like protein 2 [K03120]
  TBPL1 (115609523): TATA box-binding protein-like protein 1 [K03120]
  TBP (115613981): TATA-box-binding protein [K03120]
  GTF2I (115601850): general transcription factor II-I isoform X1 [K03121]
  GTF2A1 (115606180): transcription initiation factor IIA subunit 1 isoform X1 [K03122]
  GTF2A1L (115613569): TFIIA-alpha and beta-like factor [K03122]
  GTF2A2 (115612819): transcription initiation factor IIA subunit 2 [K03123]
  GTF2B (115611911): transcription initiation factor IIB isoform X1 [K03124]
  TAF1 (115603071): transcription initiation factor TFIID subunit 1 isoform X1 [K03125; EC 2.3.1.48, 2.7.11.1]
  TAF12 (115615763): transcription initiation factor TFIID subunit 12 isoform X1 [K03126]
  TAF13 (115603978): transcription initiation factor TFIID subunit 13 isoform X1 [K03127]
  TAF2 (115605511): transcription initiation factor TFIID subunit 2 isoform X1 [K03128]
  115601377: transcription initiation factor TFIID subunit 4-like isoform X1 [K03129]
  TAF4B (115603665): transcription initiation factor TFIID subunit 4B [K03129]
  TAF4 (115615237): transcription initiation factor TFIID subunit 4 isoform X1 [K03129]
  115619242: transcription initiation factor TFIID subunit 4-like [K03129]
  TAF5 (115608711): transcription initiation factor TFIID subunit 5 [K03130]
  TAF5L (115613466): TAF5-like RNA polymerase II p300/CBP-associated factor-associated factor 65 kDa subunit 5L isoform X1 [K03130]
  TAF6 (115603039): transcription initiation factor TFIID subunit 6 [K03131]
  TAF6L (115614577): TAF6-like RNA polymerase II p300/CBP-associated factor-associated factor 65 kDa subunit 6L isoform X1 [K03131]
  TAF7L (115612605): transcription initiation factor TFIID subunit 7-like [K03132]
  TAF10 (115604483): transcription initiation factor TFIID subunit 10 [K03134]
  TAF11 (115602233): transcription initiation factor TFIID subunit 11 [K03135]
  GTF2E1 (115601458): general transcription factor IIE subunit 1 [K03136]
  115610338: general transcription factor IIE subunit 1-like [K03136]
  GTF2F2 (115604488): general transcription factor IIF subunit 2 isoform X1 [K03139; EC 5.6.2.-]
  GTF2H1 (115606863): general transcription factor IIH subunit 1 isoform X1 [K03141]
  115600701: general transcription factor IIH subunit 2 isoform X1 [K03142]
  GTF2H3 (115614945): general transcription factor IIH subunit 3 isoform X1 [K03143]
  GTF2H4 (115618853): general transcription factor IIH subunit 4 [K03144]
  CCNH (115600676): cyclin-H isoform X1 [K06634]
  MNAT1 (115607394): CDK-activating kinase assembly factor MAT1 isoform X1 [K10842]
  ERCC3 (115607961): general transcription and DNA repair factor IIH helicase subunit XPB isoform X1 [K10843; EC 5.6.2.4]
  GTF2H5 (115613459): general transcription factor IIH subunit 5 [K10845]
  TAF9B (115612457): transcription initiation factor TFIID subunit 9B [K14535]
  TAF8 (115602478): transcription initiation factor TFIID subunit 8 isoform X1 [K14649]
  TAF3 (115605554): transcription initiation factor TFIID subunit 3 isoform X1 [K14650]
  TAF15 (115601862): TATA-binding protein-associated factor 2N isoform X1 [K14651]

The pathway described above: Basal transcription factors - Strigops habroptila (Kakapo)
KEGG pathway shab03022
Class: Genetic Information Processing > Transcription
